Aromatic Acid Breakdown in Roseibaca calidilacus HL 91
Subsystem of EMBL GEMs Roseibaca calidilacus HL 91, a genome-scale metabolic model of Roseibaca calidilacus HL 91. It holds 3 reactions and 4 genes.
The model file names no subsystems; reactions are grouped by the subsystem or pathway that their identifiers have in BiGG, VMH, KEGG or MetaCyc, so a group may be only a fragment of its pathway.

1. HPA permease (3HOXPACt2pp)
   H+ [periplasm] + 3 Hydroxyphenylacetic acid [periplasm] -> H+ [cytosol] + 3 Hydroxyphenylacetic acid [cytosol]
   Genes: WP_072246915.1

2. HPA monooxygenase (3HPAOX), EC 1.14.14.9
   H+ + NADH + O2 + 3 Hydroxyphenylacetic acid -> H2O + NAD+ + 3-4-Dihydroxyphenylacetate  (cytosol)
   Genes: WP_072244208.1 and WP_072244636.1

3. Phenylacetic acid transport via outer membrane porin (PACt1)
   Phenylacetic acid [extracellular space] <-> Phenylacetic acid [periplasm]
   Genes: WP_072246276.1